Target: SH3BGRL
Organism: Homo sapiens
Evidence: text mining, prediction, high-throughput screens or automatic expansion of pathway diagrams; not curated as such by hand
Identifier: O75368
Protein name: Adapter SH3BGRL

Text-mined or predicted regulation:
- Transcription factors without a cited paper, each regulates transcription of SH3BGRL: CTCF, EGR1, FOXA1, GATA3, SOX2, TFAP2C [PAZAR, DoRothEA confidence D]